Organism: Candidatus Sulfobium mesophilum. Proteins placed by automatic annotation (unreviewed entries).

Sub-pathway: (S)-malate from fumarate
Step 1 of 1: fumarate hydratase (EC 4.2.1.2). Genes: fumC (NBG4_490024, A0A2U3QIS7)
  (S)-malate = fumarate + H2O [RHEA:12460]

Sub-pathway: isocitrate from oxaloacetate
Step 1 of 2: citrate synthase (unknown stereospecificity) (EC 2.3.3.16); citrate (Si)-synthase (EC 2.3.3.1). Genes: gltA (NBG4_540011, A0A2U3QJ42)
  oxaloacetate + acetyl-CoA + H2O = citrate + CoA + H(+) [RHEA:16845]

Sub-pathway: succinate from succinyl-CoA (ligase route)
Step 1 of 1: succinate--CoA ligase (ADP-forming) (EC 6.2.1.5); succinate--CoA ligase (GDP-forming) (EC 6.2.1.4). Genes: sucD (NBG4_1200003, A0A2U3QES4)
  succinate + ATP + CoA = succinyl-CoA + ADP + phosphate [RHEA:17661]
  GTP + succinate + CoA = succinyl-CoA + GDP + phosphate [RHEA:22120]

Pathway: tricarboxylic acid cycle (carbohydrate metabolism) in Candidatus Sulfobium mesophilum.
